Organism: Thermosinus carboxydivorans Nor1. Proteins placed by automatic annotation (unreviewed entries).

Sub-pathway: NH(3) and pyruvate from L-alanine
Step 1 of 1: alanine dehydrogenase (EC 1.4.1.1). Genes: TcarDRAFT_1361 (A1HRL4)
  L-alanine + NAD(+) + H2O = pyruvate + NH4(+) + NADH + H(+) [RHEA:18405]

Pathway: L-alanine degradation via dehydrogenase pathway (amino-acid degradation) in Thermosinus carboxydivorans Nor1.
